(R)-pantothenate biosynthesis in Jiella endophytica

Class: Cofactor biosynthesis. Proteins placed by automatic annotation (unreviewed entries).

Sub-pathway: (R)-pantoate from 3-methyl-2-oxobutanoate
Step 1 of 2: 3-methyl-2-oxobutanoate hydroxymethyltransferase (EC 2.1.2.11). Genes: panB (E3C22_18885, A0A4Y8RCL8)
  (6R)-5,10-methylene-5,6,7,8-tetrahydrofolate + 3-methyl-2-oxobutanoate + H2O = 2-dehydropantoate + (6S)-5,6,7,8-tetrahydrofolate [RHEA:11824]
Step 2 of 2: 2-dehydropantoate 2-reductase (EC 1.1.1.169). Genes: E3C22_13775 (A0A4Y8RGY4), E3C22_08990 (A0A4Y8RRL8), E3C22_00865 (A0A4Y8RS52)
  (R)-pantoate + NADP(+) = 2-dehydropantoate + NADPH + H(+) [RHEA:16233]

Sub-pathway: (R)-pantothenate from (R)-pantoate and beta-alanine
Step 1 of 1: pantoate--beta-alanine ligase (AMP-forming) (EC 6.3.2.1). Genes: panC (E3C22_18890, A0A4Y8RE54)
  (R)-pantoate + beta-alanine + ATP = (R)-pantothenate + AMP + diphosphate + H(+) [RHEA:10912]
